A KEGG organism pathway
Organism: Paraburkholderia pallida (Prokaryotes > Bacteria > Betaproteobacteria > Paraburkholderia)
Genes are placed on KEGG's reference pathway by orthology. The organism may not use every step.

Genes:
  E1956_25970: DNA polymerase III subunit epsilon [K02342; EC 2.7.7.7]
  E1956_07190: DNA polymerase III subunit epsilon [K02342; EC 2.7.7.7]
  dnaQ (E1956_08080): DNA polymerase III subunit epsilon [K02342; EC 2.7.7.7]
  dnaE (E1956_13605): DNA polymerase III subunit alpha [K02337; EC 2.7.7.7]
  E1956_10045: DNA polymerase III subunit gamma/tau [K02343; EC 2.7.7.7]
  E1956_10485: DNA polymerase III subunit delta' [K02341; EC 2.7.7.7]
  E1956_00790: DNA polymerase III subunit delta [K02340; EC 2.7.7.7]
  E1956_14570: DNA polymerase III subunit chi [K02339; EC 2.7.7.7]
  E1956_02745: DNA polymerase III subunit beta [K02338; EC 2.7.7.7]
  E1956_09810: replicative DNA helicase [K02314; EC 5.6.2.3]
  E1956_15670: DNA primase [K02316; EC 2.7.7.101]
  ssb (E1956_01215): single-stranded DNA-binding protein [K03111]
  rnhA (E1956_08085): ribonuclease HI [K03469; EC 3.1.26.4]
  rnhB (E1956_11360): ribonuclease HII [K03470; EC 3.1.26.4]
  polA (E1956_15590): DNA polymerase I [K02335; EC 2.7.7.7]
  ligA (E1956_11455): NAD-dependent DNA ligase LigA [K01972; EC 6.5.1.2]

The pathway described above: DNA replication - Paraburkholderia pallida
KEGG pathway ppai03030
Class: Genetic Information Processing > Replication and repair

A complex network of interacting proteins and enzymes is required for DNA replication. Generally, DNA replication follows a multistep enzymatic pathway. At the DNA replication fork, a DNA helicase (DnaB or MCM complex) precedes the DNA synthetic machinery and unwinds the duplex parental DNA in cooperation with the SSB or RPA. On the leading strand, replication occurs continuously in a 5 to 3 direction, whereas on the lagging strand, DNA replication occurs discontinuously by synthesis and joining of short Okazaki fragments. In prokaryotes, the leading strand replication apparatus consists of a DNA polymerase (pol III core), a sliding clamp (beta), and a clamp loader (gamma delta complex). The DNA primase (DnaG) is needed to form RNA primers. Normally, during replication of the lagging-strand DNA template, an RNA primer is removed either by an RNase H or by the 5 to 3 exonuclease activity of DNA pol I, and the DNA ligase joins the Okazaki fragments. In eukaryotes, three DNA polymerases (alpha, delta, and epsilon) have been identified. DNA primase forms a permanent complex with DNA polymerase alpha. PCNA and RFC function as a clamp and a clamp loader. FEN 1 and RNase H1 remove the RNA from the Okazaki fragments and DNA ligase I joins the DNA.
